Phosphatidylethanolamine biosynthesis in Mucilaginibacter mallensis

Class: Phospholipid metabolism. Proteins placed by automatic annotation (unreviewed entries).

Sub-pathway: phosphatidylethanolamine from CDP-diacylglycerol
Step 2 of 2: phosphatidylserine decarboxylase (EC 4.1.1.65). Genes: psd (SAMN05216490_4847, A0A1H2CCF0)
  a 1,2-diacyl-sn-glycero-3-phospho-L-serine + H(+) = a 1,2-diacyl-sn-glycero-3-phosphoethanolamine + CO2 [RHEA:20828]
